# Styrene degradation - Gemmata obscuriglobus
KEGG pathway gog00643
Organism: Gemmata obscuriglobus (Prokaryotes > Bacteria > Planctomycetota > Gemmata)
Derived from the reference map by orthology, which does not show that the pathway is active here.
Class: Metabolism > Xenobiotics biodegradation and metabolism

## Reactions
Homogentisate => 4-Maleylacetoacetate. Homogentisate + Oxygen <=> 4-Maleylacetoacetate (R02519, EC 1.13.11.5). Catalysed by homogentisate 1,2-dioxygenase: C1280_12420.
Acrylic acid => Propenoyl-CoA. Acetyl-CoA + Acrylic acid <=> Acetate + Propenoyl-CoA (R05509, EC 2.8.3.12). Catalysed by glutaconate CoA-transferase, subunit A: C1280_33450; glutaconate CoA-transferase, subunit B: C1280_30425.
3-Vinylcatechol => 2-Hydroxy-6-oxoocta-2,4,7-trienoate. 3-Vinylcatechol + Oxygen <=> 2-Hydroxy-6-oxoocta-2,4,7-trienoate (R05404, EC 1.13.11.2). Catalysed by catechol 2,3-dioxygenase: C1280_12355.
